Murein Recycling in Cycloclasticus pugetii PS 1
Subsystem of EMBL GEMs Cycloclasticus pugetii PS 1, a genome-scale metabolic model of Cycloclasticus pugetii PS 1. It holds 26 reactions and 16 genes.
The model file names no subsystems; reactions are grouped by the subsystem or pathway that their identifiers have in BiGG, VMH, KEGG or MetaCyc, so a group may be only a fragment of its pathway.

1. Murein D,D-endopeptidase (murein4px4px4p) (periplasm)
   H2O + Three disacharide linked murein units (tetrapeptide crosslinked tetrapeptide (A2pm->D-ala) & tetrapeptide corsslinked tetrapeptide (A2pm->D-ala)) (middle of chain) -> Three disacharide linked murein units (tetrapeptide crosslinked tetrapeptide (A2pm->D-ala), one uncrosslinked tetrapaptide) (middle of chain)  (periplasm)

2. Murein lytic transglycosylase (murein4px4p4p) (periplasm)
   Three disacharide linked murein units (tetrapeptide crosslinked tetrapeptide (A2pm->D-ala), one uncrosslinked tetrapaptide) (middle of chain) -> N-Acetyl-D-glucosamine(anhydrous)N-Acetylmuramyl-tetrapeptide + Two disacharide linked murein units, tetrapeptide corsslinked tetrapeptide (A2pm->D-ala) (middle of chain)  (periplasm)
   Genes: WP_020161897.1 or WP_020162072.1 or WP_020162338.1 or WP_020162531.1

3. N-Acetyl-D-glucosamine(anhydrous)N-Acetylmuramyl-tetrapeptide amidase (periplasm)
   N-Acetyl-D-glucosamine(anhydrous)N-Acetylmuramyl-tetrapeptide + H2O -> L-alanine-D-glutamate-meso-2,6-diaminoheptanedioate-D-alanine + N-Acetyl-D-glucosamine(anhydrous)N-Acetylmuramic acid  (periplasm)
   Genes: WP_026362642.1

4. Tetrapeptide (LalaDgluMdapDala) transport via ABC system (periplasm)
   ATP [cytosol] + H2O [cytosol] + L-alanine-D-glutamate-meso-2,6-diaminoheptanedioate-D-alanine [periplasm] -> L-alanine-D-glutamate-meso-2,6-diaminoheptanedioate-D-alanine [cytosol] + ADP [cytosol] + H+ [cytosol] + Phosphate [cytosol]

5. UDP-N-acetylmuramate:L-alanyl-gamma-D-glutamyl-meso-diaminopimelate-D-alanine ligase
   L-alanine-D-glutamate-meso-2,6-diaminoheptanedioate-D-alanine + ATP + UDP-N-acetylmuramate -> ADP + H+ + Phosphate + UDP-N-acetylmuramoyl-L-alanyl-D-gamma-glutamyl-meso-2,6-diaminopimelate-D-alanine  (cytosol)
   Genes: WP_020162590.1

6. UDP-N-acetylmuramoyl-L-alanyl-D-gamma-glutamyl-meso-2,6-diaminopimelate-D-alanine L,D-carboxypeptidase
   H2O + UDP-N-acetylmuramoyl-L-alanyl-D-gamma-glutamyl-meso-2,6-diaminopimelate-D-alanine -> D-Alanine + UDP-N-acetylmuramoyl-L-alanyl-D-gamma-glutamyl-meso-2,6-diaminopimelate  (cytosol)

7. GlcNAc-anhMurNAc transport in via proton symport (periplasm)
   N-Acetyl-D-glucosamine(anhydrous)N-Acetylmuramic acid [periplasm] + H+ [periplasm] -> N-Acetyl-D-glucosamine(anhydrous)N-Acetylmuramic acid [cytosol] + H+ [cytosol]
   Genes: WP_020161602.1

8. N-Acetyl-D-glucosamine(anhydrous)N-Acetylmuramyl beta -1,4-N-acetylglucosaminidase
   N-Acetyl-D-glucosamine(anhydrous)N-Acetylmuramic acid + H2O -> N-Acetyl-D-glucosamine + 1,6-anhydrous-N-Acetylmuramate  (cytosol)
   Genes: WP_020162022.1

9. N-acetylglucosamine kinase, EC 2.7.1.59
   N-Acetyl-D-glucosamine + ATP -> N-Acetyl-D-glucosamine 6-phosphate + ADP + H+  (cytosol)

10. 1,6-anhydrous-N-Acetylmuramate kinase
   1,6-anhydrous-N-Acetylmuramate + ATP + H2O -> N-acetylmuramate 6-phosphate + ADP + H+  (cytosol)
   Genes: WP_015005069.1

11. GlcNAc-anhMurNAc tetrapeptide transport in via proton symport (periplasm)
   N-Acetyl-D-glucosamine(anhydrous)N-Acetylmuramyl-tetrapeptide [periplasm] + H+ [periplasm] -> N-Acetyl-D-glucosamine(anhydrous)N-Acetylmuramyl-tetrapeptide [cytosol] + H+ [cytosol]
   Genes: WP_020161602.1

12. N-Acetyl-D-glucosamine(anhydrous)N-Acetylmuramyl-tetrapeptide amidase
   N-Acetyl-D-glucosamine(anhydrous)N-Acetylmuramyl-tetrapeptide + H2O -> L-alanine-D-glutamate-meso-2,6-diaminoheptanedioate-D-alanine + N-Acetyl-D-glucosamine(anhydrous)N-Acetylmuramic acid  (cytosol)
   Genes: WP_015005381.1

13. N-Acetyl-D-glucosamine(anhydrous)N-Acetylmuramyl-tetrapeptide beta -1,4-N-acetylglucosaminidase
   N-Acetyl-D-glucosamine(anhydrous)N-Acetylmuramyl-tetrapeptide + H2O -> N-Acetyl-D-glucosamine + 1,6-anhydrous-N-Acetylmuramyl-tetrapeptide  (cytosol)
   Genes: WP_020162022.1

14. Anhydrous-N-Acetylmuramyl-tetrapeptide amidase
   1,6-anhydrous-N-Acetylmuramyl-tetrapeptide + H2O -> L-alanine-D-glutamate-meso-2,6-diaminoheptanedioate-D-alanine + 1,6-anhydrous-N-Acetylmuramate  (cytosol)
   Genes: WP_015005381.1

15. Murein D,D-endopeptidase (murein4px4p) (periplasm)
   H2O + Two disacharide linked murein units, tetrapeptide corsslinked tetrapeptide (A2pm->D-ala) (middle of chain) -> Two linked disacharide tetrapeptide murein units (uncrosslinked, middle of chain)  (periplasm)

16. Murein lytic transglycosylase (murein4p4p) (periplasm)
   Two linked disacharide tetrapeptide murein units (uncrosslinked, middle of chain) -> 2 N-Acetyl-D-glucosamine(anhydrous)N-Acetylmuramyl-tetrapeptide  (periplasm)
   Genes: WP_020161897.1 or WP_020162072.1 or WP_020162338.1 or WP_020162531.1

17. Murein L,D-endopeptidase (murein5px3p) (periplasm)
   H2O + Two disacharide linked murein units, pentapeptide corsslinked tripeptide (A2pm->A2pm) (middle of chain) -> Two linked disacharide pentapeptide and tripeptide murein units (uncrosslinked, middle of chain)  (periplasm)
   Genes: WP_015005984.1 or WP_015006609.1 or WP_016390263.1 or WP_016390576.1 or WP_020161604.1 or WP_020161769.1

18. Murein lytic transglycosylase (murein4p3p) (periplasm)
   Two linked disacharide tetrapeptide and tripeptide murein units (uncrosslinked, middle of chain) -> N-Acetyl-D-glucosamine(anhydrous)N-Acetylmuramyl-tripeptide + N-Acetyl-D-glucosamine(anhydrous)N-Acetylmuramyl-tetrapeptide  (periplasm)
   Genes: WP_020161897.1 or WP_020162072.1 or WP_020162338.1 or WP_020162531.1

19. N-Acetyl-D-glucosamine(anhydrous)N-Acetylmuramyl-tripeptide amidase (periplasm)
   N-Acetyl-D-glucosamine(anhydrous)N-Acetylmuramyl-tripeptide + H2O -> L-alanine-D-glutamate-meso-2,6-diaminoheptanedioate + N-Acetyl-D-glucosamine(anhydrous)N-Acetylmuramic acid  (periplasm)
   Genes: WP_026362642.1

20. Tripeptide (LalaDgluMdap) transport via ABC system (periplasm)
   ATP [cytosol] + H2O [cytosol] + L-alanine-D-glutamate-meso-2,6-diaminoheptanedioate [periplasm] -> L-alanine-D-glutamate-meso-2,6-diaminoheptanedioate [cytosol] + ADP [cytosol] + H+ [cytosol] + Phosphate [cytosol]

21. UDP-N-acetylmuramate:L-alanyl-gamma-D-glutamyl-meso-diaminopimelate ligase
   L-alanine-D-glutamate-meso-2,6-diaminoheptanedioate + ATP + UDP-N-acetylmuramate -> ADP + H+ + Phosphate + UDP-N-acetylmuramoyl-L-alanyl-D-gamma-glutamyl-meso-2,6-diaminopimelate  (cytosol)
   Genes: WP_020162590.1

22. GlcNAc-anhMurNAc tripeptide transport in via proton symport (periplasm)
   N-Acetyl-D-glucosamine(anhydrous)N-Acetylmuramyl-tripeptide [periplasm] + H+ [periplasm] -> N-Acetyl-D-glucosamine(anhydrous)N-Acetylmuramyl-tripeptide [cytosol] + H+ [cytosol]
   Genes: WP_020161602.1

23. N-Acetyl-D-glucosamine(anhydrous)N-Acetylmuramyl-tripeptide amidase
   N-Acetyl-D-glucosamine(anhydrous)N-Acetylmuramyl-tripeptide + H2O -> L-alanine-D-glutamate-meso-2,6-diaminoheptanedioate + N-Acetyl-D-glucosamine(anhydrous)N-Acetylmuramic acid  (cytosol)
   Genes: WP_015005381.1

24. N-Acetyl-D-glucosamine(anhydrous)N-Acetylmuramyl-tripeptide beta -1,4-N-acetylglucosaminidase
   N-Acetyl-D-glucosamine(anhydrous)N-Acetylmuramyl-tripeptide + H2O -> N-Acetyl-D-glucosamine + 1,6-anhydrous-N-Acetylmuramyl-tripeptide  (cytosol)
   Genes: WP_020162022.1

25. Anhydrous-N-Acetylmuramyl-tripeptide amidase
   1,6-anhydrous-N-Acetylmuramyl-tripeptide + H2O -> L-alanine-D-glutamate-meso-2,6-diaminoheptanedioate + 1,6-anhydrous-N-Acetylmuramate  (cytosol)
   Genes: WP_015005381.1

26. Murein lytic transglycosylase (murein3p3p) (periplasm)
   Two linked disacharide tripeptide murein units (uncrosslinked, middle of chain) -> 2 N-Acetyl-D-glucosamine(anhydrous)N-Acetylmuramyl-tripeptide  (periplasm)
   Genes: WP_020161897.1 or WP_020162072.1 or WP_020162338.1 or WP_020162531.1

Genes: WP_015005381.1, WP_026362642.1, WP_020162022.1, WP_020161602.1, WP_015005069.1, WP_015005984.1, WP_015006609.1, WP_016390263.1, WP_016390576.1, WP_020161604.1, WP_020161769.1, WP_020161897.1, WP_020162072.1, WP_020162338.1, WP_020162531.1, WP_020162590.1